Organism: Bacillus nakamurai. Proteins placed by automatic annotation (unreviewed entries).

Sub-pathway: AMP from IMP
Step 1 of 2: adenylosuccinate synthase (EC 6.3.4.4). Genes: purA (AXI58_05850, A0A150F4Q1)
  IMP + L-aspartate + GTP = N(6)-(1,2-dicarboxyethyl)-AMP + GDP + phosphate + 2 H(+) [RHEA:15753]
Step 2 of 2: adenylosuccinate lyase (EC 4.3.2.2). Genes: AXI58_07500 (A0A150FB55)
  (2S)-2-[5-amino-1-(5-phospho-beta-D-ribosyl)imidazole-4-carboxamido]succinate = 5-amino-1-(5-phospho-beta-D-ribosyl)imidazole-4-carboxamide + fumarate [RHEA:23920]
  N(6)-(1,2-dicarboxyethyl)-AMP = fumarate + AMP [RHEA:16853]

Pathway: AMP biosynthesis via de novo pathway (purine metabolism) in Bacillus nakamurai.
